Tetrahydrofolate interconversion in Syntrophomonas wolfei subsp. wolfei str. Goettingen G311

Class: One-carbon metabolism. Proteins placed by automatic annotation (unreviewed entries).

Member: methylenetetrahydrofolate reductase (NADH) (EC 1.5.1.54); methylenetetrahydrofolate reductase [NAD(P)H] (EC 1.5.1.20). Genes: Swol_0934 (Q0AYF5), Swol_0380 (Q0AZY6)
  (6S)-5-methyl-5,6,7,8-tetrahydrofolate + NAD(+) = (6R)-5,10-methylene-5,6,7,8-tetrahydrofolate + NADH + H(+) [RHEA:19821]
